Organism: Calamus simplicifolius
Source: MapMan bin assignment (PLAZA 5.0)

Genes assigned to this bin (1):
- CALSI_Maker00001573

MapMan bin: RNA processing > pre-mRNA splicing > spliceosome-associated non-snRNP factor activities > SMU splicing factor complex > component SMU2
Identifier: 16.2.6.10.2
Parent bin: RNA processing > pre-mRNA splicing > spliceosome-associated non-snRNP factor activities > SMU splicing factor complex
